Organism: Rattus norvegicus (translated from human by orthology)
Evidence: text mining, prediction, high-throughput screens or automatic expansion of pathway diagrams; not curated as such by hand

Text-mined or predicted regulation:
1. Transcription factors without a cited paper, each regulates transcription of [this gene product]: Cebpz, Foxj2, Nfyb [ReMap, DoRothEA confidence D]; Ep300 [ENCODE-distal]; Ets1, Fos, Mitf, Tfap2c [PAZAR, DoRothEA confidence D]

Target: Dnal4
Identifier: A0A9K3Y7T6